glycine biosynthesis

Organism: Zea mays NC358
Source: MaizeGDB_E2P2_NC358 E2P2 pathway table (computationally predicted pathway/genome database)

Reactions in order:
1. L-glutamate + glyoxylate <=> 2-oxoglutarate + glycine (EC 2.6.1.4; GLYCINE-AMINOTRANSFERASE-RXN)
   enzyme: glycine transaminase, encoded by Zm00037ab034410, Zm00037ab118220, Zm00037ab302840
2. glyoxylate + L-serine <=> glycine + hydroxypyruvate (EC 2.6.1.45; SERINE-GLYOXYLATE-AMINOTRANSFERASE-RXN)
   enzyme: serine--glyoxylate transaminase, encoded by Zm00037ab034410, Zm00037ab034580
3. L-threonine <=> glycine + acetaldehyde (EC 4.1.2.48, 4.1.2.5; THREONINE-ALDOLASE-RXN)
   enzyme: low-specificity L-threonine aldolase, encoded by Zm00037ab077880, Zm00037ab077890, Zm00037ab247700, Zm00037ab431390
4. L-serine + a tetrahydrofolate <=> glycine + a 5,10-methylenetetrahydrofolate + H2O (EC 2.1.2.1; GLYOHMETRANS-RXN)
   enzyme: glycine hydroxymethyltransferase, encoded by Zm00037ab030310, Zm00037ab056820, Zm00037ab146770, Zm00037ab161670, Zm00037ab171170, Zm00037ab370440

Genes (14): Zm00037ab034410, Zm00037ab118220, Zm00037ab302840, Zm00037ab034580, Zm00037ab077880, Zm00037ab077890, Zm00037ab247700, Zm00037ab431390, Zm00037ab030310, Zm00037ab056820, Zm00037ab146770, Zm00037ab161670, Zm00037ab171170, Zm00037ab370440

Identifier: GLYSYN2-PWY
Pathway class: Glycine Biosynthesis
Linked pathways: L-threonine -> L-threonine biosynthesis; L-serine -> L-serine biosynthesis I
Evidence in the reference record: computational

Summary (from the reference record of this pathway):
In plants, glycine can be generated from at least three routes. One involves serine hydroxymethyltransferase. Serine hydroxymethyltransferase catalyzes a reversible reaction, the interconversion of serine and glycine. The reaction equilibrium slightly favors glycine production. In leaves, during photorespiration when the high concentration of glycine is produced, the reaction is driven towards serine biosynthesis. In roots and other non-photorespiratory tissues, the enzyme more likely contributes to glycine biosynthesis. The Arabidopsis genome has at least five predicted serine hydroxymethyltransferase genes. Two of them have mitochondrial targeting signals, and the other three don't have any organelle targeting signals and probably cytosolic[PMID 10806255]. However, their molecular functions and in vivo roles remain to be characterized. Another route of glycine biosynthesis is via threonine aldolase, which converts threonine to glycine and acetaldehyde. There are two genes in Arabidopsis encoding functional threonine aldolase. Knock-out mutants of THA1 have a 50-fold buildup of threonine and a 50% decrease of glycine content in seedlings. Knock-out mutants of THA2 is lethal. The THA2 mutant can be rescued by overproduction of threonine deaminase, another route of threonine degradation, indicating that over-accumulation of threonine rather than the decrease of glycine causes the lethal phenotype. It also indicates that glycine production via the threonine aldolase route is not essential in Arabidopsis[PMID 17172352]. Glycine can also be produced from glyoxylate by glyoxylate aminotransferase. There are at least two distinct types of glyoxylate aminotransferase activities in plants. One has primarily serine:glyoxylate aminotransferase activity, the other exhibits primarily glutamate:glyoxylate aminotransferase activity. In Arabidopsis, a single gene, AGT1, encodes the former enzyme, whereas two genes AOAT1 (GGAT1) and AOAT2 (GGAT2) are responsible for the later enzyme activity. Mutations of AGT1 or AOAT1 indicate that both genes are important for photorespiration in the peroxisome[PMID 11309139, 12631323].
